Organism: Chordicoccus furentiruminis MP1D12, genome GCF_019355395.1 (Clostridia); 9 of 15 orthologous groups of one pathway present.

- AccA, Acetyl-CoA carboxylase alpha subunit (COG0825; EC 6.4.1.2): G4C92_RS05000 (WP_274941490.1, 608 aa)
  hydrogencarbonate + acetyl-CoA + ATP = malonyl-CoA + ADP + phosphate + H(+)
- AccB, Biotin carboxyl carrier protein (COG0511): G4C92_RS05010 (WP_274941492.1, 175 aa)
- AccD, Acetyl-CoA carboxylase beta subunit (COG0777; EC 6.4.1.2): G4C92_RS05000 (WP_274941490.1, 608 aa)
  hydrogencarbonate + acetyl-CoA + ATP = malonyl-CoA + ADP + phosphate + H(+)
- FabD, Malonyl CoA-acyl carrier protein transacylase (COG0331; EC 2.3.1.39): G4C92_RS04985 (WP_274941487.1, 308 aa)
  holo-[ACP] + malonyl-CoA = malonyl-[ACP] + CoA
- FabH, 3-oxoacyl-[acyl-carrier-protein] synthase III (COG0332; EC 2.3.1.41;EC 2.3.1.180): G4C92_RS04995 (WP_274941489.1, 348 aa)
  a fatty acyl-[ACP] + malonyl-[ACP] + H(+) = a 3-oxoacyl-[ACP] + holo-[ACP] + CO2; malonyl-[ACP] + acetyl-CoA + H(+) = 3-oxobutanoyl-[ACP] + CO2 + CoA
- FabG, 3-oxoacyl-[acyl-carrier-protein] reductase (COG1028; EC 1.1.1.100): G4C92_RS01445 (WP_274940859.1, 245 aa), G4C92_RS04980 (WP_274941486.1, 250 aa)
  a (3R)-hydroxyacyl-[ACP] + NADP(+) = a 3-oxoacyl-[ACP] + NADPH + H(+)
- FabA, 3-hydroxymyristoyl/3-hydroxydecanoyl-[acyl carrier protein] dehydratase (COG0764; EC 4.2.1.59): G4C92_RS04970 (WP_274941484.1, 141 aa)
  a (3R)-hydroxyacyl-[ACP] = a (2E)-enoyl-[ACP] + H2O
- FabB, 3-oxoacyl-[acyl-carrier-protein] synthase (COG0304; EC 2.3.1.41): G4C92_RS04975 (WP_274941485.1, 412 aa)
  a fatty acyl-[ACP] + malonyl-[ACP] + H(+) = a 3-oxoacyl-[ACP] + holo-[ACP] + CO2
- AcpP, Acyl carrier protein (COG0236): G4C92_RS05015 (WP_274941493.1, 78 aa), G4C92_RS13820 (WP_274940402.1, 77 aa), G4C92_RS14770 (WP_274940577.1, 73 aa)
Not found in this genome: AccC (COG0439), FabI (COG0623), PaaJ (COG0183), FadB (COG1250), CaiD (COG1024), CaiA (COG1960)

Pathway or system: Fatty acids biosynthesis.
